Pseudomonas fluorescens PCL1751
===============================

Carbohydrate-active enzymes of this genome, by CAZy family (locus or protein name [GenBank protein]).
Taxonomy ID: 294
Lineage: cellular organisms; Bacteria; Pseudomonadati; Pseudomonadota; Gammaproteobacteria; Pseudomonadales; Pseudomonadaceae; Pseudomonas; group; Pseudomonas fluorescens
Glycoside Hydrolases (GH) in 34 proteins; GlycosylTransferases (GT) in 44 proteins; Polysaccharide Lyases (PL) in 2 proteins; Carbohydrate Esterases (CE) in 5 proteins; Carbohydrate-Binding Modules (CBM) in 7 proteins

GH3
  PF1751_v1c13410 (BglX) [AJP51047.1]
  PF1751_v1c15480 (NagZ) [AJP51253.1]
GH13
  PF1751_v1c45230 (TreA) [AJP54218.1]
  PF1751_v1c28240 (TreY) [AJP52524.1]
  PF1751_v1c24250 (GlgE) [AJP52125.1]
  PF1751_v1c24260 (TreS) [AJP52126.1]
  PF1751_v1c27880 [AJP52488.1]
GH15
  PF1751_v1c19090 [AJP51611.1]
GH17
  PF1751_v1c17570 [AJP51460.1]
GH17+GT2
  PF1751_v1c12070 [AJP50913.1]
GH19
  PF1751_v1c14530 [AJP51158.1]
  PF1751_v1c11360 [AJP50842.1]
  PF1751_v1c35750 [AJP53275.1]
GH23
  PF1751_v1c15350 [AJP51240.1]
  PF1751_v1c41120 (fragment) [AJP53807.1]
  PF1751_v1c16590 [AJP51362.1]
GH23+CBM50+CBM50
  PF1751_v1c23080 [AJP52008.1]
GH39
  PF1751_v1c18940 (PslG) [AJP51596.1]
GH50
  PF1751_v1c12780 [AJP50984.1]
GH73
  PF1751_v1c39450 (FlgJ) [AJP53640.1]
GH77
  PF1751_v1c28230 (MalQ) [AJP52523.1]
GH102
  PF1751_v1c51360 [AJP54828.1]
GH103
  PF1751_v1c48380 (MltB) [AJP54531.1]
  PF1751_v1c48310 [AJP54524.1]
GH166+CE21
  PF1751_v1c02700 (PelA) [AJP49977.1]
GH186
  PF1751_v1c11580 (MdoD) [AJP50864.1]
  PF1751_v1c03490 (MdoG) [AJP50056.1]
GHnc
  PF1751_v1c30300 [AJP52730.1]
  PF1751_v1c42090 [AJP53904.1]
  PF1751_v1c48370 [AJP54530.1]
GT2
  PF1751_v1c03500 (MdoH) [AJP50057.1]
  PF1751_v1c09470 (Alg8) [AJP50653.1]
  PF1751_v1c01490 (PgaC) [AJP49856.1]
  PF1751_v1c04490 [AJP50156.1]
  PF1751_v1c04090 [AJP50116.1]
  PF1751_v1c26880 (ArnC) [AJP52388.1]
  PF1751_v1c16300 [AJP51333.1]
  PF1751_v1c40500 [AJP53745.1]
  PF1751_v1c18980 (PslC) [AJP51600.1]
  PF1751_v1c28300 [AJP52530.1]
  PF1751_v1c16280 [AJP51331.1]
  PF1751_v1c40590 (fragment) [AJP53754.1]
GT2+GT2+GTnc
  PF1751_v1c39920 [AJP53687.1]
GT4
  PF1751_v1c04380 (WaaG) [AJP50145.1]
  PF1751_v1c04480 [AJP50155.1]
  PF1751_v1c02750 (PelF) [AJP49982.1]
  PF1751_v1c16240 [AJP51327.1]
  PF1751_v1c46130 [AJP54307.1]
  PF1751_v1c18950 (PslF) [AJP51597.1]
  PF1751_v1c18920 (PslI) [AJP51594.1]
  PF1751_v1c18930 (PslH) [AJP51595.1]
GT5
  PF1751_v1c28210 (GlgA) [AJP52521.1]
GT9
  PF1751_v1c04360 (RfaF) [AJP50143.1]
  PF1751_v1c04370 (RfaC) [AJP50144.1]
GT19
  PF1751_v1c12300 (LpxB) [AJP50936.1]
GT28
  PF1751_v1c09070 (MurG) [AJP50613.1]
GT30
  PF1751_v1c04590 (WaaA) [AJP50166.1]
GT35
  PF1751_v1c03260 (GlgP) [AJP50033.1]
GT51
  PF1751_v1c03830 (MrcA) [AJP50090.1]
  PF1751_v1c05910 (PbpC) [AJP50298.1]
  PF1751_v1c55280 [AJP55220.1]
  PF1751_v1c51950 (MtgA) [AJP54887.1]
  PF1751_v1c46740 (MrcB) [AJP54367.1]
GT83
  PF1751_v1c26910 (ArnT) [AJP52391.1]
  PF1751_v1c34690 (ArnT) [AJP53169.1]
GT104
  PF1751_v1c16820 [AJP51385.1]
GT119
  PF1751_v1c09060 (FtsW) [AJP50612.1]
  PF1751_v1c48390 (MrdB) [AJP54532.1]
GT121
  PF1751_v1c04500 [AJP50157.1]
GTnc
  PF1751_v1c40570 [AJP53752.1]
  PF1751_v1c16270 [AJP51330.1]
  PF1751_v1c40560 [AJP53751.1]
PL5
  PF1751_v1c09410 (AlgL) [AJP50647.1]
PL7
  PF1751_v1c51230 [AJP54815.1]
CE4
  PF1751_v1c38550 [AJP53550.1]
CE4+GH153
  PF1751_v1c01480 (PgaB) [AJP49855.1]
CE9
  PF1751_v1c45130 (NagA) [AJP54208.1]
CE11
  PF1751_v1c09130 (LpxC) [AJP50619.1]
CBM48+GH13
  PF1751_v1c24270 (GlgB) [AJP52127.1]
  PF1751_v1c28220 (TreZ) [AJP52522.1]
  PF1751_v1c28260 (GlgX) [AJP52526.1]
CBM50
  PF1751_v1c12470 (NlpD) [AJP50953.1]
  PF1751_v1c04850 [AJP50192.1]
  PF1751_v1c02480 [AJP49955.1]